A KEGG organism pathway
Organism: Brevundimonas intermedia (Prokaryotes > Bacteria > Alphaproteobacteria > Brevundimonas)
Genes are placed on KEGG's reference pathway by orthology. The organism may not use every step.
Only part of this genome's gene assignments is listed here.

Reactions:
* 1-Hydroxymethylnaphthalene => 1-Naphthaldehyde. 1-Hydroxymethylnaphthalene + NAD+ <=> 1-Naphthaldehyde + NADH + H+ (R06917, EC 1.1.1.1). Catalysed by alcohol dehydrogenase, propanol-preferring: adhP (ACETKC_06705).
* (2-Naphthyl)methanol => 2-Naphthaldehyde. (2-Naphthyl)methanol + NAD+ <=> 2-Naphthaldehyde + NADH + H+ (R06927, EC 1.1.1.1). Catalysed by alcohol dehydrogenase, propanol-preferring: adhP.

Name of this pathway: Naphthalene degradation - Brevundimonas intermedia
KEGG pathway bir00626
Class: Metabolism > Xenobiotics biodegradation and metabolism
